Organism: Paenibacillus glucanolyticus. Proteins placed by automatic annotation (unreviewed entries).

Sub-pathway: GMP from XMP (L-Gln route)
Step 1 of 1: GMP synthase (glutamine-hydrolyzing) (EC 6.3.5.2). Genes: guaA (AWU65_14040, A0A163K3J0)
  XMP + L-glutamine + ATP + H2O = GMP + L-glutamate + AMP + diphosphate + 2 H(+) [RHEA:11680]

Pathway: GMP biosynthesis (purine metabolism) in Paenibacillus glucanolyticus.
